Organism: Granulosicoccus antarcticus IMCC3135. Proteins placed by automatic annotation (unreviewed entries).

Member: dTDP-4-dehydrorhamnose reductase (EC 1.1.1.133). Genes: rmlD_1 (IMCC3135_07995, A0A2Z2NJY4), galE1 (IMCC3135_03860, A0A2Z2NK53), strL (IMCC3135_13540, A0A2Z2NNI8), rmlD_2 (IMCC3135_22525, A0A2Z2NVN2)
  dTDP-beta-L-rhamnose + NADP(+) = dTDP-4-dehydro-beta-L-rhamnose + NADPH + H(+) [RHEA:21796]

Pathway: LPS O-antigen biosynthesis (bacterial outer membrane biogenesis) in Granulosicoccus antarcticus IMCC3135.
